7,8-dihydroneopterin triphosphate biosynthesis in Photobacterium marinum

Class: Cofactor biosynthesis. Proteins placed by automatic annotation (unreviewed entries).

Sub-pathway: 7,8-dihydroneopterin triphosphate from GTP
Step 1 of 1: GTP cyclohydrolase I (EC 3.5.4.16). Genes: folE (C942_00176, L8JI15)
  GTP + H2O = 7,8-dihydroneopterin 3'-triphosphate + formate + H(+) [RHEA:17473]
